Organism: Solanum tuberosum
Source: MapMan bin assignment (PLAZA 5.0)

Genes assigned to this bin (3):
- LOC102593721 (protein transport protein SEC23)
- LOC102579841 (protein transport protein SEC23-like)
- PGSC0003DMG400001808

MapMan bin: Vesicle trafficking > ER export trafficking > Coat protein II (COPII) coatomer machinery > coat protein complex > Sec23/24 cargo adaptor subcomplex > component Sec23
Identifier: 22.1.1.1.3.1
Parent bin: Vesicle trafficking > ER export trafficking > Coat protein II (COPII) coatomer machinery > coat protein complex > Sec23/24 cargo adaptor subcomplex
